Polypeptide chain elongation in Amantichitinum ursilacus

Class: Protein biosynthesis. Proteins placed by automatic annotation (unreviewed entries).

Other members. Genes: efp (WG78_08100, A0A0N0GP65)
